Oxidative phosphorylation in Beijerinckia indica subsp. indica ATCC 9039

Class: Energy metabolism. Proteins placed by automatic annotation (unreviewed entries).

Member: cytochrome-c oxidase (EC 7.1.1.9). Genes: Bind_0729 (B2IGJ7)
  4 Fe(II)-[cytochrome c] + O2 + 8 H(+)(in) = 4 Fe(III)-[cytochrome c] + 2 H2O + 4 H(+)(out) [RHEA:11436]
